Dimethylallyl diphosphate biosynthesis in Piptocephalis cylindrospora

Class: Isoprenoid biosynthesis. Proteins placed by automatic annotation (unreviewed entries).

Sub-pathway: dimethylallyl diphosphate from isopentenyl diphosphate
Step 1 of 1: isopentenyl-diphosphate Delta-isomerase (EC 5.3.3.2). Genes: BJ684DRAFT_13093 (A0A4P9XY36)
  isopentenyl diphosphate = dimethylallyl diphosphate [RHEA:23284]
